Cell cycle organisation > organelle division > plastid division > FtsZ prokaryotic-tubulin filaments
Carpinus fangiana, MapMan bin assignment (PLAZA 5.0)

Identifier: 13.6.1.1
Parent bin: Cell cycle organisation > organelle division > plastid division
Child terms with annotated genes: Cell cycle organisation > organelle division > plastid division > FtsZ prokaryotic-tubulin filaments > component FtsZ1 (1); Cell cycle organisation > organelle division > plastid division > FtsZ prokaryotic-tubulin filaments > component FtsZ2 (2)

Cell cycle organisation > organelle division > plastid division > FtsZ prokaryotic-tubulin filaments > component FtsZ1 (1):
Cfa020268

Cell cycle organisation > organelle division > plastid division > FtsZ prokaryotic-tubulin filaments > component FtsZ2 (2):
- Cfa016602
- Cfa010017
